L-serine biosynthesis in Grus americana

Class: Amino-acid biosynthesis. Proteins placed by automatic annotation (unreviewed entries).

Sub-pathway: L-serine from 3-phospho-D-glycerate
Step 1 of 3: phosphoglycerate dehydrogenase (EC 1.1.1.95). Genes: Phgdh (GRUAME_R04547, A0A850UD98)
  (2R)-3-phosphoglycerate + NAD(+) = 3-phosphooxypyruvate + NADH + H(+) [RHEA:12641]
Step 2 of 3: phosphoserine transaminase (EC 2.6.1.52). Genes: Psat1 (GRUAME_R14019, A0A850U4Z1)
  O-phospho-L-serine + 2-oxoglutarate = 3-phosphooxypyruvate + L-glutamate [RHEA:14329]
Step 3 of 3: phosphoserine phosphatase (EC 3.1.3.3). Genes: Psph (GRUAME_R07492, A0A850TRP0)
  O-phospho-D-serine + H2O = D-serine + phosphate [RHEA:24873]
  O-phospho-L-serine + H2O = L-serine + phosphate [RHEA:21208]
